Polypeptide chain elongation in Nitrospirillum viridazoti CBAmc

Class: Protein biosynthesis. Proteins placed by automatic annotation (unreviewed entries).

Other members. Genes: efp (Y958_09660, A0A248JRE9)
